A KEGG organism pathway
Organism: Furfurilactobacillus rossiae (Prokaryotes > Bacteria > Bacilli > Furfurilactobacillus)
Projected from a reference pathway through KEGG orthologs, so not all of it need apply to this organism.

[Reactions]
L-Glutamate => gamma-L-Glutamyl-L-cysteine. ATP + L-Glutamate + L-Cysteine <=> ADP + Orthophosphate + gamma-L-Glutamyl-L-cysteine (R00894, EC 6.3.2.2). Catalysed by glutamate---cysteine ligase: LROSL1_1261.
NADPH + Glutathione disulfide => NADP+ + Glutathione. 2 Glutathione + NADP+ <=> Glutathione disulfide + NADPH + H+ (R00115, EC 1.8.1.7). Catalysed by glutathione reductase (NADPH): LROSL1_0671.
Glutathione => Glutathione disulfide. Hydrogen peroxide + 2 Glutathione <=> Glutathione disulfide + 2 H2O (R00274, EC 1.11.1.9). Catalysed by glutathione peroxidase: LROSL1_0122.
Cys-Gly => Glycine + L-Cysteine. Cys-Gly + H2O <=> L-Cysteine + Glycine (R00899, EC 3.4.11.2). Catalysed by aminopeptidase N: LROSL1_0413.
RX + Glutathione => R-S-Glutathione. RX + Glutathione <=> Halide + R-S-Glutathione (R03522, EC 2.5.1.18). Catalysed by glutathione S-transferase: LROSL1_2130.
R-S-Cysteinylglycine => S-Substituted L-cysteine + Glycine. R-S-Cysteinylglycine + H2O <=> S-Substituted L-cysteine + Glycine (R04951, EC 3.4.11.2). Catalysed by aminopeptidase N: LROSL1_0413.
NADP+ => NADPH. 6-Phospho-D-gluconate + NADP+ <=> D-Ribulose 5-phosphate + CO2 + NADPH + H+ (R01528, EC 1.1.1.44). Catalysed by 6-phosphogluconate dehydrogenase: LROSL1_1650, LROSL1_2352.
NADP+ => NADPH. beta-D-Glucose 6-phosphate + NADP+ <=> D-Glucono-1,5-lactone 6-phosphate + NADPH + H+ (R02736, EC 1.1.1.363, 1.1.1.49). Catalysed by glucose-6-phosphate 1-dehydrogenase: LROSL1_0245, LROSL1_2341.
L-Ornithine => Putrescine. L-Ornithine <=> Putrescine + CO2 (R00670, EC 4.1.1.17). Catalysed by ornithine decarboxylase: LROSL1_1485, LROSL1_1493.

[Compounds on the reference map, across all species]
NADPH; NADP+; Acetyl-CoA; L-Glutamate; Glycine; Glutathione; Ascorbate; L-Ornithine; L-Cysteine; Glutathione disulfide; Putrescine; L-Amino acid; Spermidine; gamma-L-Glutamyl-L-cysteine; Spermine; RX; Cys-Gly; Cadaverine; 5-Oxoproline; Trypanothione; R-S-Glutathione; Trypanothione disulfide; Bis-gamma-glutamylcystine; (5-L-Glutamyl)-L-amino acid; Dehydroascorbate; S-Substituted L-cysteine; S-Substituted N-acetyl-L-cysteine; R-S-Cysteinylglycine; Glutathionylspermidine; Glutathionylspermine; Bis(glutathionyl)spermine; Bis(glutathionyl)spermine disulfide; Aminopropylcadaverine; Glutathionylaminopropylcadaverine; Homotrypanothione; Homotrypanothione disulfide; Tryparedoxin; Tryparedoxin disulfide

The pathway described above: Glutathione metabolism - Furfurilactobacillus rossiae
KEGG pathway lros00480
Class: Metabolism > Metabolism of other amino acids

[Related pathways]
Arginine biosynthesis; Alanine, aspartate and glutamate metabolism; Cysteine and methionine metabolism; Taurine and hypotaurine metabolism; Cyanoamino acid metabolism
